# Protein homeostasis > proteolysis > metallopeptidase activities > FtsH endopeptidase activities > FtsH plastidial protease complexes

Organism: Anthoceros agrestis
Source: MapMan bin assignment (PLAZA 5.0)

Protein homeostasis > proteolysis > metallopeptidase activities > FtsH endopeptidase activities > FtsH plastidial protease complexes > component FtsH1/2/5/6/8 (2):
AagrBONN_evm.TU.Sc2ySwM_344.2319 AagrBONN_evm.TU.Sc2ySwM_362.1082

Protein homeostasis > proteolysis > metallopeptidase activities > FtsH endopeptidase activities > FtsH plastidial protease complexes > component FtsH7/9 (1):
- AagrBONN_evm.TU.Sc2ySwM_228.748

Identifier: 19.4.5.8.2
Parent bin: Protein homeostasis > proteolysis > metallopeptidase activities > FtsH endopeptidase activities
Child terms with annotated genes: Protein homeostasis > proteolysis > metallopeptidase activities > FtsH endopeptidase activities > FtsH plastidial protease complexes > component FtsH1/2/5/6/8 (2); Protein homeostasis > proteolysis > metallopeptidase activities > FtsH endopeptidase activities > FtsH plastidial protease complexes > component FtsH7/9 (1)
